A KEGG organism pathway
Organism: Haemophilus seminalis (Prokaryotes > Bacteria > other Gammaproteobacteria > Haemophilus)
Derived from the reference map by orthology, which does not show that the pathway is active here.

Reaction sequence 1 (genes listed for only part of it)
(1) Tetrahydrofolate <=> 5,10-Methylenetetrahydrofolate. 5,10-Methylenetetrahydrofolate + Glycine + H2O <=> Tetrahydrofolate + L-Serine (R00945, EC 2.1.2.1). Catalysed by glycine hydroxymethyltransferase: L3077_01035.
(2) 5,10-Methylenetetrahydrofolate <=> 5,10-Methenyltetrahydrofolate. 5,10-Methylenetetrahydrofolate + NADP+ <=> 5,10-Methenyltetrahydrofolate + NADPH (R01220, EC 1.5.1.5). Catalysed by methylenetetrahydrofolate dehydrogenase (NADP+) / methenyltetrahydrofolate cyclohydrolase: folD (L3077_01740).
(3) 5,10-Methenyltetrahydrofolate <=> 10-Formyltetrahydrofolate. 5,10-Methenyltetrahydrofolate + H2O <=> 10-Formyltetrahydrofolate + H+ (R01655, EC 3.5.4.9). Catalysed by methylenetetrahydrofolate dehydrogenase (NADP+) / methenyltetrahydrofolate cyclohydrolase: folD.
(4) 10-Formyltetrahydrofolate <=> Tetrahydrofolate. Reaction R00943. No gene is listed for this step.

Further reactions
  L-Methionine => S-Adenosyl-L-methionine. Orthophosphate + Diphosphate + S-Adenosyl-L-methionine <=> ATP + L-Methionine + H2O (R00177, EC 2.5.1.6). Catalysed by S-adenosylmethionine synthetase: metK (L3077_05250).
  5-Methyltetrahydrofolate <=> Tetrahydrofolate. 5-Methyltetrahydrofolate + L-Homocysteine <=> Tetrahydrofolate + L-Methionine (R00946, EC 2.1.1.13). Catalysed by 5-methyltetrahydrofolate--homocysteine methyltransferase: metH (L3077_00735).
  5,10-Methylenetetrahydrofolate <=> Dihydrofolate. dUMP + 5,10-Methylenetetrahydrofolate <=> Dihydrofolate + dTMP (R02101, EC 2.1.1.45). Catalysed by thymidylate synthase: L3077_03760.
  Dihydrofolate <=> Tetrahydrofolate. Tetrahydrofolate + NAD+ <=> Dihydrofolate + NADH + H+ (R00936, EC 1.5.1.3). Catalysed by dihydrofolate reductase: folA (L3077_03750).
  Dihydrofolate <=> Tetrahydrofolate. Tetrahydrofolate + NADP+ <=> Dihydrofolate + NADPH + H+ (R00939, EC 1.5.1.3). Catalysed by dihydrofolate reductase: folA.
  5,10-Methylenetetrahydrofolate => 5-Methyltetrahydrofolate. 5-Methyltetrahydrofolate + NAD+ <=> 5,10-Methylenetetrahydrofolate + NADH + H+ (R07168, EC 1.5.1.54). Catalysed by methylenetetrahydrofolate reductase (NADH): metF (L3077_06745).
  Folinic acid => 5,10-Methenyltetrahydrofolate. ATP + Folinic acid + H+ <=> ADP + Orthophosphate + 5,10-Methenyltetrahydrofolate (R02301, EC 6.3.3.2). Catalysed by 5-formyltetrahydrofolate cyclo-ligase: L3077_04345.
  5,10-Methenyltetrahydrofolate => Tetrahydrofolate. 5'-Phosphoribosylglycinamide + 5,10-Methenyltetrahydrofolate + H2O <=> 5'-Phosphoribosyl-N-formylglycinamide + Tetrahydrofolate (R04326, EC 2.1.2.2). Catalysed by phosphoribosylglycinamide formyltransferase 1: purN (L3077_04410).
  10-Formyltetrahydrofolate => Tetrahydrofolate. 10-Formyltetrahydrofolate + H2O <=> Formate + Tetrahydrofolate (R00944, EC 3.5.1.10). Catalysed by formyltetrahydrofolate deformylase: purU (L3077_07210).
  10-Formyltetrahydrofolate <=> Tetrahydrofolate. 10-Formyltetrahydrofolate + 5'-Phosphoribosylglycinamide <=> Tetrahydrofolate + 5'-Phosphoribosyl-N-formylglycinamide (R04325, EC 2.1.2.2). Catalysed by phosphoribosylglycinamide formyltransferase 1: purN.
  10-Formyltetrahydrofolate <=> Tetrahydrofolate. 10-Formyltetrahydrofolate + 1-(5'-Phosphoribosyl)-5-amino-4-imidazolecarboxamide <=> Tetrahydrofolate + 1-(5'-Phosphoribosyl)-5-formamido-4-imidazolecarboxamide (R04560, EC 2.1.2.3). Catalysed by phosphoribosylaminoimidazolecarboxamide formyltransferase / IMP cyclohydrolase: purH (L3077_01020).
  Folate => Tetrahydrofolate. Tetrahydrofolate + 2 NAD+ <=> Folate + 2 NADH + 2 H+ (R00937, EC 1.5.1.3). Catalysed by dihydrofolate reductase: folA.
  Folate => Tetrahydrofolate. Tetrahydrofolate + 2 NADP+ <=> Folate + 2 NADPH + 2 H+ (R00940, EC 1.5.1.3). Catalysed by dihydrofolate reductase: folA.
  Folate <=> Dihydrofolate. Dihydrofolate + NAD+ <=> Folate + NADH + H+ (R02235, EC 1.5.1.3). Catalysed by dihydrofolate reductase: folA.
  Folate <=> Dihydrofolate. Dihydrofolate + NADP+ <=> Folate + NADPH + H+ (R02236, EC 1.5.1.3). Catalysed by dihydrofolate reductase: folA.

Other genes on the map
  lpdA (L3077_07855): dihydrolipoyl dehydrogenase [K00382; EC 1.8.1.4]

Name of this pathway: One carbon pool by folate - Haemophilus seminalis
KEGG pathway hsem00670
Class: Metabolism > Metabolism of cofactors and vitamins

Modules complete in this genome
  Tetrahydrofolate biosynthesis, GTP => THF (M00126)
